Lhfpl4
Organism: Mus musculus (translated from human by orthology)
Evidence: text mining, prediction, high-throughput screens or automatic expansion of pathway diagrams; not curated as such by hand
Identifier: Q5U4E0
Protein name: LHFPL tetraspan subfamily member 4 protein

Text-mined or predicted regulation:
Transcription factors without a cited paper, each regulates transcription of Lhfpl4: Ctcf, E2f1, Egr1, Gata3, Prdm14, Tfap2c [PAZAR, DoRothEA confidence D]